Organism: Oryza glaberrima
Source: PlantRegMap (part 2 of 4)
Method: promoter motif matches that lie in conserved elements or pass the FunTFBS conservation filter

Targets with a motif in a conserved element, continued:
ORGLA03G0234600, EPlOGLG00000037306, EPlOGLG00000029699, ORGLA04G0212400, ORGLA06G0157900, ORGLA06G0216500, EPlOGLG00000011619, ORGLA05G0171500, ORGLA04G0192800, EPlOGLG00000035599, ORGLA09G0004000, ORGLA03G0111700, ORGLA02G0032300, ORGLA01G0069700, ORGLA11G0148600, ORGLA12G0146800, EPlOGLG00000021037, EPlOGLG00000016847, ORGLA06G0287200, ORGLA03G0219500, ORGLA03G0039100, EPlOGLG00000003913, ORGLA03G0158300, EPlOGLG00000029429, ORGLA02G0065800,
ORGLA07G0093700, ORGLA07G0239000, ORGLA01G0385100, ORGLA10G0072700, EPlOGLG00000026305, ORGLA03G0025100, ORGLA02G0118500, ORGLA04G0178300, ORGLA01G0214600, ORGLA01G0286400, ORGLA08G0003800, ORGLA05G0105400, EPlOGLG00000009525, ORGLA07G0160300, ORGLA03G0409000, EPlOGLG00000026961, ORGLA05G0108900, ORGLA07G0074800, ORGLA06G0131700, ORGLA07G0127200, ORGLA08G0091500, ORGLA09G0122400, ORGLA12G0138900, ORGLA06G0212700, ORGLA05G0049700,
ORGLA10G0024800, ORGLA06G0163800, ORGLA09G0073600, ORGLA02G0154800, ORGLA02G0076000, EPlOGLG00000020289, ORGLA02G0009700, ORGLA05G0019400, EPlOGLG00000018597, ORGLA04G0075500, ORGLA03G0384100, ORGLA07G0070500, ORGLA02G0159200, ORGLA02G0113500, ORGLA01G0364300, ORGLA03G0255900, ORGLA04G0234100, ORGLA05G0048100, ORGLA03G0417100, ORGLA07G0034600, ORGLA06G0166800, ORGLA02G0002800, ORGLA02G0319300, ORGLA02G0206100, ORGLA05G0151600,
ORGLA05G0057800, ORGLA06G0200100, ORGLA07G0149200, ORGLA12G0011900, ORGLA05G0089100, ORGLA02G0330400, ORGLA11G0134600, ORGLA04G0158000, ORGLA09G0180900, ORGLA03G0264100, ORGLA08G0216700, ORGLA03G0185400, ORGLA11G0218500, ORGLA12G0164400, ORGLA01G0259300, ORGLA01G0060400, ORGLA10G0161400, ORGLA01G0268400, ORGLA01G0053500, ORGLA05G0061500, EPlOGLG00000005099, ORGLA09G0153900, ORGLA08G0066400, ORGLA05G0202500, ORGLA03G0297400,
ORGLA01G0231700, ORGLA02G0070800, ORGLA01G0043700, ORGLA11G0034800, ORGLA05G0125100, ORGLA03G0014800, ORGLA11G0040200, ORGLA02G0336700, ORGLA10G0069200, EPlOGLG00000035643, ORGLA07G0216800, EPlOGLG00000015029, ORGLA04G0122400, EPlOGLG00000003082, ORGLA05G0238500, ORGLA01G0348300, ORGLA07G0183900, ORGLA10G0008200, ORGLA07G0251000, ORGLA07G0184000, ORGLA01G0310900, EPlOGLG00000025812, ORGLA03G0092900, ORGLA04G0246600, ORGLA06G0185700,
ORGLA11G0057200, EPlOGLG00000017773, ORGLA01G0049700, ORGLA02G0169000, EPlOGLG00000018377, ORGLA03G0181500, ORGLA01G0109200, ORGLA09G0087100, EPlOGLG00000025446, ORGLA01G0363700, ORGLA04G0273800, ORGLA02G0311200, EPlOGLG00000013733, ORGLA05G0212000, ORGLA02G0263200, ORGLA08G0031600, ORGLA04G0054000, EPlOGLG00000028736, ORGLA07G0182400, ORGLA12G0157900, ORGLA03G0142300, ORGLA10G0138600, ORGLA11G0177800, ORGLA03G0102300, EPlOGLG00000022881,
ORGLA06G0174400, ORGLA03G0292500, ORGLA02G0237800, ORGLA01G0347100, ORGLA09G0170300, EPlOGLG00000024277, EPlOGLG00000022977, ORGLA04G0057100, ORGLA04G0178600, ORGLA04G0222200, EPlOGLG00000015816, ORGLA02G0241300, ORGLA07G0019700, ORGLA06G0110100, ORGLA02G0347900, ORGLA01G0360300, ORGLA03G0319400, EPlOGLG00000029069, ORGLA03G0129400, ORGLA01G0046200, ORGLA09G0073300, ORGLA01G0040200, ORGLA10G0133100, ORGLA06G0124400, ORGLA11G0221500,
ORGLA03G0159200, ORGLA04G0188000, ORGLA04G0230300, ORGLA08G0163900, EPlOGLG00000040312, EPlOGLG00000013217, ORGLA01G0016000, ORGLA06G0210100, ORGLA05G0229200, ORGLA11G0006200, ORGLA05G0167900, ORGLA04G0247200, ORGLA12G0031400, ORGLA07G0059800, ORGLA09G0137000, ORGLA03G0317400, ORGLA07G0245800, ORGLA07G0135900, ORGLA04G0215900, ORGLA01G0285400, ORGLA01G0224700, ORGLA08G0081500, ORGLA05G0006300, ORGLA01G0281200, ORGLA01G0306800,
ORGLA03G0017800, ORGLA05G0016600, ORGLA04G0069000, ORGLA02G0190400, ORGLA02G0360900, ORGLA04G0253000, ORGLA12G0028300, ORGLA05G0002200, ORGLA01G0371800, ORGLA02G0048400, EPlOGLG00000024462, EPlOGLG00000020285, ORGLA12G0113600, EPlOGLG00000030943, EPlOGLG00000025442, ORGLA02G0244500, ORGLA12G0197500, ORGLA06G0167300, ORGLA05G0019300, ORGLA02G0254500, ORGLA03G0384600, ORGLA10G0143900, ORGLA03G0048900, ORGLA03G0152500, ORGLA01G0259200,
ORGLA02G0063000, ORGLA04G0238200, ORGLA11G0130900, ORGLA02G0045600, ORGLA11G0174000, ORGLA04G0253300, ORGLA03G0069200, ORGLA02G0085600, ORGLA04G0221900, ORGLA09G0059300, EPlOGLG00000025041, EPlOGLG00000017235, ORGLA03G0361700, ORGLA07G0114100, ORGLA02G0323000, ORGLA07G0203600, ORGLA06G0177900, ORGLA03G0191100, ORGLA01G0398800, EPlOGLG00000020932, ORGLA02G0009600, ORGLA07G0168000, ORGLA08G0161200, ORGLA12G0130000, ORGLA03G0157900,
ORGLA01G0379300, ORGLA09G0092400, ORGLA02G0248500, ORGLA07G0243600, ORGLA10G0080500, ORGLA03G0014200, ORGLA06G0142900, ORGLA01G0259000, EPlOGLG00000031412, ORGLA02G0093000, ORGLA03G0302000, ORGLA12G0136500, ORGLA01G0308800, ORGLA01G0363400, ORGLA05G0090200, ORGLA11G0176900, ORGLA06G0100800, ORGLA07G0123800, ORGLA04G0109600, ORGLA06G0002400, ORGLA07G0030700, ORGLA02G0246700, ORGLA03G0382700, ORGLA03G0002100, ORGLA04G0099300,
ORGLA07G0194400, ORGLA03G0061500, ORGLA09G0114400, ORGLA09G0154100, ORGLA05G0111000, ORGLA01G0061900, EPlOGLG00000017849, ORGLA02G0069100, ORGLA02G0231700, ORGLA03G0180400, ORGLA03G0054100, ORGLA11G0004900, ORGLA01G0191400, ORGLA02G0160700, ORGLA11G0066800, ORGLA02G0322800, EPlOGLG00000019925, ORGLA04G0103600, ORGLA01G0229900, ORGLA03G0197100, ORGLA01G0188600, ORGLA03G0062100, EPlOGLG00000020221, ORGLA01G0364600, ORGLA03G0353900,
ORGLA01G0072300, ORGLA04G0115100, ORGLA09G0140100, EPlOGLG00000010492, EPlOGLG00000012092, ORGLA03G0302200, EPlOGLG00000012906, ORGLA05G0176900, ORGLA07G0250000, ORGLA09G0041800, ORGLA05G0215800, ORGLA02G0011500, ORGLA02G0347800, ORGLA08G0192900, ORGLA04G0132400, ORGLA02G0170800, ORGLA03G0173000, ORGLA12G0049900, ORGLA11G0010800, ORGLA06G0182200, ORGLA12G0005200, ORGLA01G0249500, ORGLA02G0223700, ORGLA02G0226400, ORGLA02G0347600,
ORGLA03G0362500, ORGLA03G0006700, ORGLA12G0004200, ORGLA01G0253300, ORGLA01G0308900, EPlOGLG00000020032, ORGLA03G0115700, ORGLA10G0146800, ORGLA01G0101000, ORGLA01G0253800, ORGLA06G0181400, ORGLA02G0192000, ORGLA04G0128500, ORGLA01G0115900, ORGLA03G0382400, ORGLA07G0096800, ORGLA07G0092500, ORGLA01G0353200, ORGLA12G0028500, ORGLA06G0202000, ORGLA04G0042500, ORGLA06G0023200, ORGLA09G0129200, ORGLA03G0049600, EPlOGLG00000017177,
ORGLA04G0076500, ORGLA01G0404200, ORGLA09G0125900, ORGLA06G0293000, ORGLA09G0091200, ORGLA01G0346800, ORGLA05G0030900, ORGLA05G0203300, ORGLA01G0207700, ORGLA02G0240900, ORGLA02G0129500, ORGLA04G0029100, ORGLA02G0218300, ORGLA07G0216900, ORGLA07G0050600, ORGLA05G0038800, ORGLA10G0140700, ORGLA02G0326600, ORGLA01G0247100, ORGLA02G0151100, ORGLA03G0097800, ORGLA02G0179800, ORGLA06G0092600, ORGLA02G0155200, ORGLA11G0209600,
ORGLA03G0403600, ORGLA12G0083900, ORGLA07G0193800, EPlOGLG00000030818, ORGLA02G0258200, EPlOGLG00000009364, ORGLA01G0184400, ORGLA01G0096300, ORGLA04G0166600, EPlOGLG00000033375, ORGLA08G0063400, ORGLA10G0083500, ORGLA07G0236900, ORGLA04G0172800, EPlOGLG00000033064, ORGLA04G0179200, EPlOGLG00000031845, ORGLA03G0217500, ORGLA06G0170300, ORGLA01G0072600, ORGLA03G0305400, ORGLA01G0318500, ORGLA04G0120800, ORGLA05G0010900, EPlOGLG00000020156,
ORGLA06G0189800, ORGLA01G0402900, ORGLA07G0254200, ORGLA03G0127600, ORGLA06G0069500, ORGLA02G0252800, ORGLA11G0122000, ORGLA03G0393600, ORGLA03G0152700, ORGLA05G0156600, EPlOGLG00000018878, ORGLA03G0354500, ORGLA11G0068500, ORGLA01G0160600, EPlOGLG00000035463, ORGLA07G0034500, ORGLA04G0211500, ORGLA05G0108200, ORGLA08G0199900, ORGLA11G0180200, ORGLA05G0141100, ORGLA06G0010300, ORGLA03G0332000, ORGLA02G0311800, ORGLA02G0175900,
ORGLA05G0009400, ORGLA06G0009000, ORGLA08G0034700, ORGLA02G0242000, ORGLA11G0059400, ORGLA03G0124000, EPlOGLG00000029392, ORGLA09G0131300, ORGLA07G0115700, ORGLA08G0041000, ORGLA09G0027900, ORGLA11G0019300, ORGLA01G0326300, ORGLA12G0031000, ORGLA08G0191200, ORGLA07G0076100, ORGLA06G0041300, ORGLA11G0190100, ORGLA04G0033600, ORGLA02G0255600, ORGLA07G0001200, ORGLA03G0316900, ORGLA04G0128200, ORGLA09G0095500, ORGLA05G0122600,
EPlOGLG00000018643, ORGLA12G0133200, EPlOGLG00000020160, ORGLA12G0175400, ORGLA05G0150700, ORGLA04G0097800, ORGLA04G0235500, ORGLA06G0057800, EPlOGLG00000003841, ORGLA06G0065400, ORGLA03G0079500, ORGLA05G0230300, ORGLA08G0025000, ORGLA01G0184200, ORGLA12G0096300, ORGLA06G0205200, ORGLA05G0230500, ORGLA09G0149200, ORGLA07G0218100, ORGLA01G0209000, ORGLA07G0149100, ORGLA12G0075200, ORGLA01G0240900, ORGLA03G0197600, ORGLA03G0102200,
ORGLA07G0030800, ORGLA08G0220300, ORGLA01G0086300, EPlOGLG00000023971, ORGLA10G0033100, ORGLA05G0031900, ORGLA10G0084500, ORGLA01G0377500, ORGLA09G0114900, EPlOGLG00000020655, ORGLA03G0390100, ORGLA01G0241200, ORGLA02G0288600, ORGLA03G0135700, ORGLA03G0335000, ORGLA08G0111900, ORGLA05G0036800, ORGLA01G0195000, MCM7, ORGLA01G0053400, ORGLA09G0027200, ORGLA02G0024100, ORGLA01G0226400, ORGLA01G0214800, ORGLA01G0412700,
ORGLA08G0122500, ORGLA02G0000200, ORGLA12G0144100, EPlOGLG00000035826, ORGLA05G0011900, EPlOGLG00000009921, ORGLA03G0312300, ORGLA12G0124400, ORGLA04G0134800, ORGLA01G0077600, ORGLA12G0061100, ORGLA04G0116900, ORGLA05G0059000, ORGLA08G0177900, ORGLA03G0006500, ORGLA02G0056800, ORGLA05G0199700, ORGLA01G0109700, ORGLA02G0073300, ORGLA01G0019800, ORGLA01G0230300, ORGLA05G0033000, ORGLA06G0027500, EPlOGLG00000027315, ORGLA02G0020800,
ORGLA04G0246300, ORGLA07G0251100, ORGLA07G0013300, ORGLA04G0149100, ORGLA06G0003700, ORGLA01G0386000, ORGLA07G0264100, ORGLA08G0018600, ORGLA06G0045900, ORGLA01G0395400, ORGLA11G0070100, EPlOGLG00000009929, ORGLA08G0170900, ORGLA05G0016400, ORGLA03G0174600, EPlOGLG00000031370, ORGLA06G0135800, ORGLA06G0174500, ORGLA11G0116600, ORGLA05G0145800, ORGLA05G0028900, ORGLA09G0157700, ORGLA08G0139800, ORGLA02G0145800, ORGLA07G0238400,
EPlOGLG00000029781, ORGLA09G0099200, ORGLA01G0337500, ORGLA02G0336500, ORGLA02G0029300, MED20, ORGLA01G0405600, ORGLA10G0028500, ORGLA04G0147900, ORGLA05G0225900, EPlOGLG00000030819, ORGLA01G0094300, ORGLA05G0142300, ORGLA08G0002000, ORGLA03G0050800, ORGLA09G0000600, ORGLA03G0329500, ORGLA02G0287700, ORGLA11G0141200, ORGLA06G0093900, ORGLA06G0165400, ORGLA05G0225500, ORGLA02G0296200, ORGLA12G0124300, EPlOGLG00000024019,
ORGLA02G0195100, ORGLA03G0380900, ORGLA10G0082800, ORGLA03G0236300, ORGLA01G0051000, ORGLA08G0201900, ORGLA05G0122800, ORGLA03G0195300, EPlOGLG00000002299, EPlOGLG00000020837, ORGLA07G0262700, ORGLA09G0065400, ORGLA06G0250900, ORGLA11G0042400, ORGLA06G0240900, ORGLA05G0182500, ORGLA06G0169600, ORGLA02G0274500, EPlOGLG00000020496, ORGLA05G0091400, EPlOGLG00000040383, ORGLA07G0090100, ORGLA09G0000700, ORGLA01G0343800, ORGLA01G0228600,
ORGLA03G0177500, eif(iso)4g, EPlOGLG00000020503, ORGLA01G0299400, EPlOGLG00000028106, ORGLA09G0143700, ORGLA03G0256300, ORGLA05G0143500, ORGLA06G0279000, ORGLA08G0184200, EPlOGLG00000001899, EPlOGLG00000037588, ORGLA07G0090200, EPlOGLG00000008643, ORGLA12G0186000, ORGLA08G0001200, ORGLA03G0051400, EPlOGLG00000017529, ORGLA05G0150600, ORGLA12G0201800, ORGLA10G0117400, ORGLA02G0240400, ORGLA02G0166800, ORGLA06G0183800, ORGLA04G0257700,
ORGLA03G0072000, ORGLA03G0343500, ORGLA03G0148500, ORGLA03G0131900, ORGLA01G0003800, ORGLA11G0171100, ORGLA04G0129800, EPlOGLG00000031770, ORGLA12G0201600, ORGLA09G0118600, ORGLA03G0159500, ORGLA03G0084700, ORGLA07G0166000, ORGLA10G0126400, EPlOGLG00000030857, ORGLA05G0212700, ORGLA05G0207900, ORGLA09G0074600, ORGLA08G0000300, ORGLA03G0137300, ORGLA05G0043300, ORGLA02G0323800, ORGLA06G0142600, ORGLA10G0135600, ORGLA03G0069700,
ORGLA04G0068400, ORGLA04G0080900, ORGLA02G0139600, ORGLA07G0244400, ORGLA02G0088400, ORGLA08G0078300, ORGLA02G0003700, ORGLA02G0334400, ORGLA04G0072300, ORGLA01G0197700, ORGLA04G0100100, ORGLA01G0393800, ORGLA04G0169900, ORGLA01G0060700, EPlOGLG00000029394, ORGLA10G0037300, ORGLA02G0239900, ORGLA10G0123100, EPlOGLG00000030586, ORGLA12G0059400, ORGLA12G0203700, ORGLA03G0134500, ORGLA06G0152500, ORGLA07G0131200, ORGLA02G0253900,
ORGLA01G0242300, ORGLA06G0084100, ORGLA01G0162700, ORGLA02G0067700, ORGLA08G0178800, ORGLA10G0108100, ORGLA01G0090200, ORGLA11G0052800, ORGLA03G0219800, ORGLA04G0253700, ORGLA02G0237200, ORGLA04G0139000, ORGLA04G0113100, ORGLA11G0019200, ORGLA07G0151400, ORGLA08G0189100, EPlOGLG00000014896, EPlOGLG00000036645, ORGLA05G0162000, ORGLA12G0153000, EPlOGLG00000024418, ORGLA08G0092500, ORGLA04G0006500, EPlOGLG00000015168, ORGLA08G0143500,
ORGLA04G0226900, ORGLA07G0062500, ORGLA01G0034600, ORGLA12G0137500, ORGLA01G0304500, EPlOGLG00000033297, ORGLA05G0218900, ORGLA03G0409100, EPlOGLG00000002929, ORGLA07G0051000, ORGLA02G0045800, ORGLA01G0333200, EPlOGLG00000034707, ORGLA06G0045800, ORGLA12G0086800, ORGLA06G0209600, EPlOGLG00000023955, EPlOGLG00000001303, ORGLA06G0147000, ORGLA03G0039000, ORGLA01G0199300, ORGLA11G0006400, EPlOGLG00000036573, ORGLA02G0204100, ORGLA08G0231100,
ORGLA05G0008900, EPlOGLG00000034839, ORGLA04G0226500, ORGLA06G0165800, ORGLA05G0218100, EPlOGLG00000020226, ORGLA11G0154100, EPlOGLG00000019865, ORGLA10G0047500, ORGLA07G0031700, ORGLA04G0045500, ORGLA02G0062400, ORGLA03G0388200, EPlOGLG00000041035, ORGLA01G0041300, ORGLA02G0287500, EPlOGLG00000040583, ORGLA03G0312200, EPlOGLG00000012997, ORGLA01G0388300, ORGLA04G0249900, ORGLA07G0042600, ORGLA06G0042100, EPlOGLG00000001945, EPlOGLG00000018838,
ORGLA02G0255300, ORGLA09G0030200, EPlOGLG00000009647, ORGLA02G0312500, ORGLA01G0313200, ORGLA03G0379700, ORGLA07G0170400, ORGLA01G0306500, EPlOGLG00000016037, ORGLA01G0251500, EPlOGLG00000027979, ORGLA10G0136700, EPlOGLG00000013864, ORGLA01G0029800, ORGLA01G0296200, ORGLA04G0124800, ORGLA08G0132600, ORGLA01G0206700, ORGLA10G0041900, ORGLA11G0040900, ORGLA01G0034200, ORGLA01G0322700, ORGLA03G0171000, ORGLA03G0046200, ORGLA07G0109100,
ORGLA08G0118400, ORGLA07G0033300, EPlOGLG00000029293, ORGLA08G0012800, ORGLA06G0085300, ORGLA02G0213500, ORGLA12G0075400, ORGLA09G0161000, ORGLA03G0010400, ORGLA07G0180300, ORGLA03G0016600, ORGLA03G0362900, ORGLA12G0193900, ORGLA06G0050700, ORGLA07G0035400, ORGLA02G0360500, ORGLA06G0181300, EPlOGLG00000033271, ORGLA06G0079100, ORGLA01G0090300, ORGLA08G0146600, EPlOGLG00000027025, ORGLA04G0231100, ORGLA01G0253100, ORGLA04G0090500,
ORGLA07G0243800, EPlOGLG00000016484, ORGLA02G0327600, ORGLA07G0006900, ORGLA05G0210300, ORGLA03G0035400, ORGLA10G0002000, ORGLA04G0100500, ORGLA03G0276200, ORGLA07G0148600, EPlOGLG00000015069, ORGLA05G0094400, EPlOGLG00000012681, ORGLA06G0155800, ORGLA02G0247200, ORGLA01G0041000, ORGLA01G0100600, ORGLA12G0115400, ORGLA04G0223500, ORGLA03G0337200, ORGLA04G0232500, EPlOGLG00000032798, ORGLA01G0158800, ORGLA11G0198500, ORGLA02G0090500,
ORGLA09G0104500, EPlOGLG00000026323, ORGLA01G0203000, ORGLA02G0219600, ORGLA03G0186100, ORGLA02G0097100, ORGLA07G0032200, EPlOGLG00000023725, ORGLA09G0135800, ORGLA03G0042300, EPlOGLG00000026739, ORGLA07G0078100, EPlOGLG00000004225, ORGLA03G0390700, ORGLA03G0070100, ORGLA11G0073200, EPlOGLG00000024501, ORGLA03G0277700, EPlOGLG00000021351, ORGLA03G0100500, ORGLA06G0170200, EPlOGLG00000019659, ORGLA01G0054400, ORGLA11G0139500, ORGLA09G0128900,
ORGLA06G0210500, ORGLA01G0137600, EPlOGLG00000030443, ORGLA08G0054700, ORGLA02G0254100, ORGLA03G0046500, ORGLA03G0253100, ORGLA01G0135000, ORGLA03G0011700, ORGLA08G0191500, ORGLA02G0188000, ORGLA04G0035500, EPlOGLG00000040389, ORGLA11G0082100, EPlOGLG00000033951, ORGLA02G0323400, ORGLA03G0030100, ORGLA11G0068900, ORGLA08G0095400, ORGLA02G0115400, ORGLA03G0373400, ORGLA11G0130000, ORGLA06G0111600, ORGLA04G0138100, ORGLA07G0196700,
ORGLA03G0359000, ORGLA03G0097400, ORGLA07G0123000, ORGLA07G0175500, ORGLA03G0068700, ORGLA03G0293600, ORGLA03G0067100, ORGLA01G0340000, EPlOGLG00000024468, ORGLA03G0080400, ORGLA07G0072800, ORGLA02G0271400, ORGLA12G0005300, ORGLA11G0041900, EPlOGLG00000028228, ORGLA01G0334200, ORGLA04G0107800, ORGLA11G0071100, ORGLA12G0153300, EPlOGLG00000020094, ORGLA10G0147800, EPlOGLG00000025481, ORGLA07G0066400, ORGLA01G0264600, ORGLA04G0257100,
ORGLA03G0107200, EPlOGLG00000024001, ORGLA09G0077200, ORGLA06G0024100, ORGLA07G0047200, ORGLA03G0034200, ORGLA05G0052100, PURA, EPlOGLG00000022303, ORGLA04G0162500, ORGLA11G0153800, ORGLA01G0249000, ORGLA03G0174500, ORGLA12G0039200, ORGLA07G0187400, ORGLA03G0250300, ORGLA03G0008000, ORGLA01G0283000, ORGLA01G0233800, EPlOGLG00000029539, ORGLA04G0128100, ORGLA11G0213500, ORGLA12G0002500, ORGLA03G0053000, ORGLA02G0022300,
ORGLA03G0349900, ORGLA03G0071900, ORGLA07G0142200, EPlOGLG00000018164, ORGLA01G0066600, ORGLA02G0027100, EPlOGLG00000020231, EPlOGLG00000038101, EPlOGLG00000020158, ORGLA04G0138800, ORGLA02G0287800, ORGLA03G0120300, ORGLA07G0259900, ORGLA06G0213600, ORGLA02G0313000, EPlOGLG00000036247, EPlOGLG00000018848, ORGLA01G0100100, ORGLA08G0023800, ORGLA03G0044200, ORGLA11G0133000, ORGLA02G0071100, ORGLA08G0143700, ORGLA05G0088600, EPlOGLG00000024139,
ORGLA04G0007400, ORGLA10G0113300, ORGLA05G0239100, ORGLA06G0162300, ORGLA07G0015200, ORGLA01G0075700, ORGLA11G0080900, ORGLA06G0192200, ORGLA08G0137200, EPlOGLG00000006579, ORGLA01G0278800, ORGLA09G0170900, ORGLA01G0376800, ORGLA06G0049800, ORGLA03G0288500, ORGLA01G0001900, ORGLA05G0168600, EPlOGLG00000020900, ORGLA07G0004600, ORGLA07G0059400, ORGLA05G0034700, ORGLA03G0027800, ORGLA04G0269000, ORGLA07G0196600, ORGLA03G0021000,
ORGLA01G0328900, EPlOGLG00000030473, ORGLA03G0326000, ORGLA03G0410000, EPlOGLG00000024583, ORGLA08G0179500, EPlOGLG00000031704, ORGLA06G0250500, ORGLA01G0188100, ORGLA06G0034100, ORGLA01G0069500, ORGLA06G0231400, ORGLA08G0044600, ORGLA05G0026500, ORGLA03G0267600, ORGLA01G0029500, ORGLA06G0039600, ORGLA05G0208900, ORGLA11G0054000, ORGLA05G0159600, ORGLA08G0071600, ORGLA02G0074400, ORGLA04G0176800, ORGLA01G0230700, ORGLA01G0106800,
EPlOGLG00000014995, ORGLA06G0012100, ORGLA12G0125600, ORGLA09G0024800, ORGLA02G0311100, ORGLA08G0113500, EPlOGLG00000011414, EPlOGLG00000013599, EPlOGLG00000030777, ORGLA10G0023100, EPlOGLG00000041096, ORGLA03G0277600, ORGLA12G0018400, ORGLA12G0015200, ORGLA09G0097400, ORGLA01G0086100, ORGLA06G0222900, ORGLA02G0302400, ORGLA01G0327100, ORGLA10G0131100, ORGLA01G0188200, EPlOGLG00000013197, ORGLA01G0080700, ORGLA01G0311100, ORGLA02G0205400,
EPlOGLG00000026350, EPlOGLG00000020116, ORGLA01G0018700, EPlOGLG00000003114, ORGLA03G0081200, ORGLA06G0104500, ORGLA08G0092100, ORGLA06G0166300, ORGLA01G0241400, ORGLA05G0190900, EPlOGLG00000029188, ORGLA04G0174500, ORGLA03G0060000, ORGLA02G0196100, EPlOGLG00000019859, ORGLA06G0228500, ORGLA02G0215600, EPlOGLG00000040989, ORGLA10G0028400, ORGLA04G0212300, ORGLA07G0211800, ORGLA06G0119300, ORGLA09G0006900, ORGLA06G0102800, ORGLA10G0081500,
ORGLA01G0254900, EPlOGLG00000029419, EPlOGLG00000026115, ORGLA08G0005000, ORGLA04G0163700, ORGLA01G0333600, EPlOGLG00000010119, EPlOGLG00000039906, ORGLA06G0083500, ORGLA02G0320200, ORGLA06G0090300, ORGLA01G0013800, ORGLA03G0252800, EPlOGLG00000026883, EPlOGLG00000019236, EPlOGLG00000015686, ORGLA05G0116000, ORGLA10G0119300, ORGLA03G0288600, ORGLA12G0043200, ORGLA04G0278400, EPlOGLG00000035691, ORGLA11G0130200, ORGLA02G0328300, ORGLA06G0286300,
ORGLA07G0027200, ORGLA01G0174200, ORGLA08G0160400, ORGLA09G0079300, ORGLA01G0088800, EPlOGLG00000025070, ORGLA10G0081100, ORGLA05G0113600, ORGLA08G0103000, ORGLA03G0291700, ORGLA12G0047000, ORGLA03G0135400, ORGLA08G0135800, ORGLA09G0136500, EPlOGLG00000020296, ORGLA02G0194300, ORGLA09G0059100, ORGLA01G0348500, ORGLA09G0130100, ORGLA02G0009300, EPlOGLG00000007410, EPlOGLG00000026681, ORGLA04G0231300, ORGLA06G0093800, ORGLA08G0215300,
ORGLA02G0201900, ORGLA03G0229500, EPlOGLG00000031637, ORGLA03G0366900, ORGLA03G0030000, ORGLA05G0061600, EPlOGLG00000037539, ORGLA05G0090600, ORGLA01G0220900, ORGLA10G0130000, ORGLA06G0096400, ORGLA05G0228100, ORGLA08G0076300, ORGLA09G0030500, ORGLA01G0273700, ORGLA02G0028800, EPlOGLG00000001897, ORGLA01G0223900, ORGLA03G0024100, ORGLA06G0292200, ORGLA06G0298300, ORGLA04G0249800, ORGLA01G0234100, ORGLA01G0182500, ORGLA05G0020100,
ORGLA01G0042500, EPlOGLG00000029888, ORGLA01G0312200, ORGLA06G0015800, ORGLA09G0022400, ORGLA06G0286600, ORGLA03G0212000, ORGLA06G0168400, ORGLA03G0079700, ORGLA01G0305500, EPlOGLG00000031852, ORGLA06G0083400, EPlOGLG00000035773, EPlOGLG00000006660, ORGLA03G0313100, EPlOGLG00000001966, ORGLA06G0195300, ORGLA12G0056900, ORGLA01G0003500, ORGLA06G0163500, ORGLA05G0164600, ORGLA01G0105400, ORGLA06G0058400, ORGLA03G0140100, EPlOGLG00000000746,
ORGLA12G0148900, ORGLA02G0189000, ORGLA11G0134800, ORGLA06G0095300, EPlOGLG00000038509, ORGLA01G0015000, EPlOGLG00000005639, ORGLA02G0028100, ORGLA05G0182600, ORGLA01G0285900, ORGLA03G0255700, ORGLA01G0103800, ORGLA04G0022700, EPlOGLG00000016021, ORGLA02G0304100, ORGLA07G0110400, ORGLA02G0174200, EPlOGLG00000041045, ORGLA04G0185500, ORGLA05G0074400, EPlOGLG00000024348, ORGLA10G0157300, ORGLA11G0156500, ORGLA01G0075200, ORGLA02G0122600,
ORGLA01G0285300, ORGLA08G0230100, ORGLA06G0069800, ORGLA03G0026700, ORGLA02G0287200, ORGLA04G0153100, ORGLA08G0040800, ORGLA03G0179000, ORGLA02G0205300, ORGLA12G0138000, ORGLA06G0092200, ORGLA03G0329200, ORGLA03G0048100, ORGLA04G0048700, ORGLA01G0043100, ORGLA09G0069600, ORGLA02G0125600, ORGLA02G0131400, ORGLA02G0284000, EPlOGLG00000025440, ORGLA03G0072300, ORGLA03G0380300, ORGLA11G0169100, EPlOGLG00000001615, EPlOGLG00000019577,
ORGLA10G0107100, ORGLA09G0137700, ORGLA06G0077200, ORGLA06G0230100, EPlOGLG00000031802, EPlOGLG00000025374, ORGLA07G0217300, ORGLA05G0009200, ORGLA10G0067900, ORGLA11G0028500, ORGLA01G0353900, EPlOGLG00000029876, EPlOGLG00000017181, ORGLA01G0280600, ORGLA09G0035400, EPlOGLG00000020293, ORGLA02G0100500, EPlOGLG00000032518, ORGLA12G0017600, ORGLA09G0110200, ORGLA03G0183400, ORGLA03G0349000, ORGLA12G0016200, EPlOGLG00000004630, EPlOGLG00000024319,
ORGLA06G0170700, ORGLA01G0188400, ORGLA02G0270900, EPlOGLG00000003701, EPlOGLG00000011893, ORGLA09G0089500, ORGLA01G0331600, ORGLA11G0039400, ORGLA04G0106000, ORGLA05G0011100, ORGLA05G0222800, EPlOGLG00000030099, EPlOGLG00000004092, ORGLA03G0132600, ORGLA06G0191900, ORGLA01G0096900, ORGLA01G0154900, ORGLA02G0054500, ORGLA05G0023000, EPlOGLG00000031890, ORGLA04G0213500, ORGLA08G0167900, ORGLA06G0010500, EPlOGLG00000010574, ORGLA07G0090600,
ORGLA08G0173700, ORGLA10G0072500, EPlOGLG00000021154, ORGLA01G0234300, ORGLA02G0169700, ORGLA03G0319000, ORGLA07G0257400, ORGLA11G0082200, ORGLA04G0219800, ORGLA01G0239300, ORGLA06G0032400, ORGLA02G0158800, ORGLA08G0016100, ORGLA08G0006700, ORGLA08G0059200, ORGLA05G0169700, EPlOGLG00000030651, EPlOGLG00000017440, EPlOGLG00000025432, ORGLA05G0206100, ORGLA04G0168700, ORGLA04G0216700, ORGLA02G0287600, ORGLA01G0134000, ORGLA03G0335800,
ORGLA02G0213400, ORGLA03G0230200, ORGLA04G0263100, ORGLA04G0267600, ORGLA02G0285600, ORGLA09G0115800, ORGLA07G0139300, ORGLA03G0368900, ORGLA04G0116500, ORGLA07G0041000, EPlOGLG00000020282, ORGLA02G0018800, ORGLA02G0148100, ORGLA02G0027300, ORGLA03G0068200, EPlOGLG00000027064, ORGLA02G0207700, ORGLA08G0159300, ORGLA01G0234200, ORGLA01G0299800, ORGLA12G0046600, ORGLA04G0152200, ORGLA03G0129200, ORGLA12G0150700, ORGLA04G0257000,
ORGLA07G0079200, ORGLA03G0010900, ORGLA05G0036400, EPlOGLG00000008811, ORGLA02G0183500, ORGLA01G0384300, ORGLA07G0032600, ORGLA03G0259500, ORGLA02G0259500, ORGLA07G0173500, ORGLA09G0168800, ORGLA08G0024200, ORGLA01G0024800, ORGLA04G0155100, ORGLA05G0158300, ORGLA02G0068200, ORGLA02G0252500, ORGLA02G0069200, EPlOGLG00000035817, ORGLA08G0222700, ORGLA05G0129400, ORGLA02G0244600, ORGLA08G0232300, ORGLA03G0026600, ORGLA12G0203600,
ORGLA01G0164000, ORGLA07G0266100, ORGLA03G0041400, ORGLA03G0063800, ORGLA01G0395700, ORGLA03G0031200, ORGLA02G0110300, ORGLA05G0105700, ORGLA12G0118300, EPlOGLG00000024447, ORGLA03G0388900, ORGLA03G0120200, ORGLA06G0240700, ORGLA02G0247000, ORGLA01G0275400, ORGLA06G0276800, ORGLA11G0094700, EPlOGLG00000019945, ORGLA01G0350500, ORGLA04G0263300, ORGLA05G0191500, ORGLA08G0220200, ORGLA08G0064900, ORGLA08G0025700, ORGLA01G0161000,
ORGLA09G0136600, ORGLA03G0040200, EPlOGLG00000024503, ORGLA06G0004900, ORGLA03G0305000, ORGLA12G0117300, ORGLA07G0231900, ORGLA05G0207300, ORGLA10G0094900, EPlOGLG00000023465, ORGLA03G0176900, EPlOGLG00000030452, ORGLA04G0271300, ORGLA08G0219600, ORGLA03G0056700, ORGLA12G0197300, ORGLA04G0147400, ORGLA03G0191700, EPlOGLG00000012891, ORGLA06G0109500, ORGLA01G0317600, EPlOGLG00000039873, ORGLA06G0288500, EPlOGLG00000010141, ORGLA04G0151200,
ORGLA05G0139800, ORGLA06G0158600, ORGLA04G0038800, ORGLA01G0290200, ORGLA06G0198200, ORGLA05G0205300, EPlOGLG00000025280, ORGLA02G0257800, EPlOGLG00000030620, ORGLA03G0281200, ORGLA03G0343700, ORGLA02G0067300, ORGLA12G0010400, ORGLA03G0417400, ORGLA09G0109200, ORGLA10G0142000, ORGLA02G0282800, ORGLA01G0322600, EPlOGLG00000032166, EPlOGLG00000003756, ORGLA06G0028900, ORGLA03G0126000, EPlOGLG00000036003, ORGLA02G0233500, ORGLA02G0200400,
EPlOGLG00000013369, ORGLA03G0337500, ORGLA03G0068100, EPlOGLG00000033137, ORGLA03G0281800, ORGLA09G0105900, ORGLA08G0012100, ORGLA12G0141000, EPlOGLG00000007093, ORGLA11G0199900, ORGLA03G0366100, ORGLA02G0323300, EPlOGLG00000029435, ORGLA07G0005400, ORGLA08G0230800, ORGLA10G0039900, ORGLA02G0213000, EPlOGLG00000020144, ORGLA06G0047000, ORGLA06G0048500, ORGLA03G0141400, ORGLA08G0086600, ORGLA01G0302800, ORGLA04G0215100, ORGLA02G0285400,
EPlOGLG00000014937, EPlOGLG00000026342, ORGLA05G0166700, ORGLA04G0102300, ORGLA02G0197700, ORGLA03G0374600, ORGLA03G0069800, ORGLA12G0051900, ORGLA10G0046400, ORGLA05G0206500, ORGLA02G0155100, ORGLA11G0040500, ORGLA01G0229000, EPlOGLG00000025601, ORGLA06G0099000, ORGLA09G0064000, ORGLA02G0096700, ORGLA07G0061400, ORGLA04G0083400, EPlOGLG00000001821, ORGLA11G0052400, EPlOGLG00000021919, ORGLA02G0153500, ORGLA08G0158600, ORGLA06G0165900,
ORGLA03G0121500, ORGLA03G0073800, ORGLA07G0117000, ORGLA01G0011300, ORGLA02G0251400, ORGLA08G0007000, ORGLA04G0140200, ORGLA02G0296300, ORGLA02G0064800, EPlOGLG00000001511, ORGLA03G0335400, ORGLA06G0235500, ORGLA08G0091600, ORGLA10G0119700, ORGLA01G0113200, ORGLA12G0176400, ORGLA07G0001300, ORGLA06G0030400, ORGLA02G0005100, ORGLA06G0065300, ORGLA06G0051400, ORGLA03G0374700, EPlOGLG00000028334, ORGLA01G0349900, ORGLA03G0099300,
EPlOGLG00000004974, ORGLA02G0337300, ORGLA01G0244900, EPlOGLG00000030445, ORGLA08G0157900, ORGLA09G0138400, EPlOGLG00000004470, ORGLA12G0173800, EPlOGLG00000025939, ORGLA01G0243400, ORGLA09G0151900, ORGLA01G0022300, ORGLA02G0236700, ORGLA05G0183700, ORGLA02G0315200, ORGLA02G0257900, ORGLA01G0031900, ORGLA01G0297300, ORGLA12G0124500, ORGLA02G0122800, ORGLA05G0184000, ORGLA03G0024800, ORGLA02G0110700, EPlOGLG00000022740, ORGLA12G0117100,
EPlOGLG00000006040, ORGLA07G0071200, ORGLA03G0191300, ORGLA06G0132400, ORGLA09G0077700, ORGLA03G0370800, ORGLA01G0194300, ORGLA04G0039100, ORGLA06G0204900, ORGLA05G0033400, ORGLA02G0106900, EPlOGLG00000035047, ORGLA01G0175400, ORGLA11G0029800, ORGLA01G0156500, EPlOGLG00000028989, EPlOGLG00000029450, ORGLA02G0190200, ORGLA02G0108300, EPlOGLG00000037853, ORGLA03G0111500, ORGLA12G0078700, ORGLA01G0281000, ORGLA02G0049600, ORGLA04G0207900,
ORGLA03G0321700, ORGLA04G0185700, ORGLA04G0104800, ORGLA10G0112400, ORGLA10G0146400, EPlOGLG00000038192, ORGLA01G0156400, ORGLA02G0207600, ORGLA03G0171400, ORGLA04G0006300, ORGLA04G0091800, ORGLA05G0035700, ORGLA02G0317600, ORGLA01G0040600, ORGLA07G0096000, ORGLA07G0217400, ORGLA07G0201800, ORGLA03G0180000, ORGLA06G0055000, ORGLA07G0112400, ORGLA12G0028800, ORGLA06G0089100, ORGLA09G0076700, ORGLA04G0240200, ORGLA02G0248100,
ORGLA02G0128400, ORGLA04G0280900, ORGLA09G0144700, ORGLA05G0133300, ORGLA07G0166700, ORGLA03G0207200, ORGLA10G0055600, ORGLA07G0079700, ORGLA09G0162800, ORGLA03G0343100, ORGLA03G0138700, EPlOGLG00000024840, ORGLA10G0127500, ORGLA11G0044300, ORGLA01G0282500, ORGLA01G0150900, ORGLA02G0044100, ORGLA08G0187900, ORGLA07G0064200, ORGLA07G0129000, ORGLA04G0259500, ORGLA01G0278500, ORGLA02G0034600, ORGLA01G0308600, ORGLA05G0115200,
ORGLA04G0261900, ORGLA03G0321400, ORGLA08G0184100, ORGLA02G0239100, ORGLA07G0120900, ORGLA04G0042100, ORGLA01G0207400, ORGLA06G0232400, EPlOGLG00000035980, ORGLA06G0203700, ORGLA07G0176400, ORGLA03G0133600, ORGLA05G0243200, ORGLA07G0208900, ORGLA03G0023100, ORGLA08G0177200, ORGLA02G0054400, EPlOGLG00000016443, ORGLA06G0199600, ORGLA04G0257600, ORGLA07G0205800, ORGLA01G0304200, ORGLA02G0167800, ORGLA09G0029700, EPlOGLG00000025152,
ORGLA01G0232000, ORGLA01G0296500, ORGLA06G0139400, ORGLA03G0249400, ORGLA07G0253700, ORGLA06G0222500, ORGLA08G0073000, ORGLA03G0165400, ORGLA02G0176900, EPlOGLG00000017841, EPlOGLG00000033393, ORGLA08G0027300, ORGLA01G0146300, ORGLA08G0052300, ORGLA02G0298900, ORGLA02G0329100, ORGLA08G0066500, ORGLA01G0187900, ORGLA02G0274000, ORGLA09G0013300, ORGLA10G0115800, ORGLA11G0062700, ORGLA05G0244800, ORGLA08G0234400, ORGLA02G0307500,
ORGLA06G0134900, ORGLA06G0120500, ORGLA10G0114100, ORGLA01G0333800, ORGLA03G0361000, ORGLA02G0012200, EPlOGLG00000026814, EPlOGLG00000020573, ORGLA12G0202600, ORGLA07G0259500, ORGLA01G0242400, ORGLA06G0167400, ORGLA12G0157400, ORGLA02G0137600, EPlOGLG00000015865, ORGLA11G0094000, ORGLA02G0274100, ORGLA09G0041700, ORGLA05G0050600, ORGLA03G0308600, EPlOGLG00000020210, ORGLA08G0041600, EPlOGLG00000023209, ORGLA06G0200700, ORGLA01G0074000,
EPlOGLG00000005806, EPlOGLG00000015204, ORGLA03G0276900, ORGLA05G0218300, EPlOGLG00000025266, EPlOGLG00000015557, ORGLA08G0061200, ORGLA12G0052100, ORGLA04G0197200, ORGLA02G0075500, ORGLA01G0109900, ORGLA01G0024000, ORGLA11G0002600, ORGLA02G0024400, ORGLA03G0071000, ORGLA03G0133100, ORGLA05G0106200, ORGLA06G0197800, EPlOGLG00000034301, ORGLA03G0317000, ORGLA05G0147600, ORGLA01G0216800, ORGLA03G0318000, ORGLA09G0052800, ORGLA11G0162600,
ORGLA06G0178200, ORGLA07G0041600, ORGLA06G0043900, EPlOGLG00000010327, ORGLA02G0243300, ORGLA06G0039700, EPlOGLG00000020065, ORGLA01G0179100, ORGLA05G0206200, ORGLA03G0410700, ORGLA10G0129900, ORGLA06G0090600, ORGLA06G0033000, ORGLA03G0316000, ORGLA05G0003700, ORGLA09G0096200, ORGLA03G0411600, ORGLA10G0094500, ORGLA01G0248200, ORGLA08G0158100, ORGLA03G0177200, EPlOGLG00000024955, ORGLA09G0166600, ORGLA11G0008900, EPlOGLG00000019776,
ORGLA02G0169600, EPlOGLG00000017613, ORGLA04G0169100, EPlOGLG00000023916, ORGLA02G0272300, ORGLA12G0096700, EPlOGLG00000015139, ORGLA03G0385000, ORGLA06G0127600, ORGLA06G0060500, ORGLA03G0310500, ORGLA06G0090800, ORGLA12G0159500, ORGLA03G0136800, ORGLA11G0128600, ORGLA01G0179500, ORGLA03G0259600, ORGLA11G0041600, ORGLA06G0095400, ORGLA09G0083700, ORGLA06G0057600, ORGLA03G0348900, ORGLA06G0212100, ORGLA01G0328400, ORGLA02G0182500,
ORGLA07G0130300, ORGLA12G0108100, ORGLA10G0077000, EPlOGLG00000023633, ORGLA03G0247500, ORGLA06G0135400, ORGLA08G0000200, ORGLA11G0039600, ORGLA06G0282300, ORGLA01G0153700, ORGLA05G0045200, ORGLA04G0060200, EPlOGLG00000025882, ORGLA09G0076200, ORGLA01G0221300, ORGLA08G0150300, ORGLA07G0266300, ORGLA11G0146400, ORGLA04G0188700, ORGLA12G0068400, ORGLA08G0001900, ORGLA01G0381700, ORGLA02G0088000, ORGLA07G0257200, ORGLA06G0236100,
EPlOGLG00000024253, ORGLA01G0008800, ORGLA11G0125000, ORGLA04G0242500, ORGLA02G0069400, ORGLA01G0168500, ORGLA12G0201200, ORGLA03G0167400, EPlOGLG00000025208, ORGLA03G0381200, ORGLA03G0367300, ORGLA08G0151200, ORGLA01G0191800, EPlOGLG00000024010, ORGLA11G0175000, ORGLA05G0132700, ORGLA08G0140500, ORGLA03G0038300, ORGLA12G0120300, ORGLA02G0059200, ORGLA05G0161400, ORGLA03G0264800, ORGLA03G0117700, ORGLA02G0032200, ORGLA04G0222400

Regulon: ORGLA01G0339000 targets
